EMBL GEMs Derxia gummosa DSM 723: Glycerophospholipid metabolism
Organism: Derxia gummosa DSM 723
165 reactions and 18 genes.
The model file names no subsystems; reactions are grouped by the subsystem or pathway that their identifiers have in BiGG, VMH, KEGG or MetaCyc, so a group may be only a fragment of its pathway.

1. Acyl-(acyl carrier protein):phosphate acyltransferase (C12:0)
   Dodecanoyl-ACP (n-C12:0ACP) + H+ + Phosphate -> Acyl carrier protein + Dodecanoly-phosphate (n-C12:0)  (cytosol)
   Genes: WP_028312953.1 or (WP_028312949.1 and WP_028312953.1)

2. Acyl-phosphate:glycerol-3-phosphate acyltransferase (C12:0)
   Dodecanoly-phosphate (n-C12:0) + Glycerol 3-phosphate -> 1-dodecanoyl-sn-glycerol 3-phosphate + H+ + Phosphate  (cytosol)
   Genes: WP_028312606.1

3. 1-tetradecanoyl-sn-glycerol 3-phosphate O-acyltransferase (n-C12:0), EC 2.3.1.51
   1-dodecanoyl-sn-glycerol 3-phosphate + Dodecanoyl-ACP (n-C12:0ACP) -> Acyl carrier protein + 1,2-didodecanoyl-sn-glycerol 3-phosphate  (cytosol)
   Genes: WP_034412774.1 or WP_051378096.1

4. CDP-diacylglycerol synthetase (n-C12:0), EC 2.7.7.41
   CTP + H+ + 1,2-didodecanoyl-sn-glycerol 3-phosphate -> CDP-1,2-didodecanoylglycerol + Diphosphate  (cytosol)
   Genes: WP_028311274.1

5. Phosphatidylglycerol synthase (n-C12:0), EC 2.7.8.5
   CDP-1,2-didodecanoylglycerol + Glycerol 3-phosphate -> CMP + H+ + Phosphatidylglycerophosphate (didodecanoyl, n-C12:0)  (cytosol)
   Genes: WP_028312935.1

6. Phosphatidylglycerol phosphate phosphatase (n-C14:0), EC 3.1.3.27
   H2O + Phosphatidylglycerophosphate (didodecanoyl, n-C12:0) -> Phosphatidylglycerol (didodecanoyl, n-C12:0) + Phosphate  (cytosol)
   Genes: WP_028310194.1

7. Phosphatidylserine syntase (n-C12:0), EC 2.7.8.8
   CDP-1,2-didodecanoylglycerol + L-Serine -> CMP + H+ + Phosphatidylserine (didodecanoyl, n-C12:0)  (cytosol)
   Genes: WP_051377958.1

8. Phosphatidylserine decarboxylase (n-C12:0), EC 4.1.1.65
   H+ + Phosphatidylserine (didodecanoyl, n-C12:0) -> CO2 + Phosphatidylethanolamine (didodecanoyl, n-C12:0)  (cytosol)
   Genes: WP_028310285.1 or WP_028310350.1

9. Phosphatidate phosphatase (n-C12:0)
   H2O + 1,2-didodecanoyl-sn-glycerol 3-phosphate -> 1,2-Diacyl-sn-glycerol (didodecanoyl, n-C12:0) + Phosphate  (cytosol)

10. Diacylglycerol kinase (n-C12:0)
   1,2-Diacyl-sn-glycerol (didodecanoyl, n-C12:0) + ATP -> ADP + H+ + 1,2-didodecanoyl-sn-glycerol 3-phosphate  (cytosol)
   Genes: WP_084544918.1

11. Acyl-(acyl carrier protein):phosphate acyltransferase (C14:0)
   H+ + Myristoyl-ACP (n-C14:0ACP) + Phosphate -> Acyl carrier protein + Tetradecanoyl-phosphate (n-C14:0)  (cytosol)
   Genes: WP_028312953.1 or (WP_028312949.1 and WP_028312953.1)

12. Acyl-phosphate:glycerol-3-phosphate acyltransferase (C14:0)
   Glycerol 3-phosphate + Tetradecanoyl-phosphate (n-C14:0) -> 1-tetradecanoyl-sn-glycerol 3-phosphate + H+ + Phosphate  (cytosol)
   Genes: WP_028312606.1

13. 1-tetradecanoyl-sn-glycerol 3-phosphate O-acyltransferase (n-C14:0), EC 2.3.1.51
   1-tetradecanoyl-sn-glycerol 3-phosphate + Myristoyl-ACP (n-C14:0ACP) -> Acyl carrier protein + 1,2-ditetradecanoyl-sn-glycerol 3-phosphate  (cytosol)
   Genes: WP_034412774.1 or WP_051378096.1

14. CDP-diacylglycerol synthetase (n-C14:0), EC 2.7.7.41
   CTP + H+ + 1,2-ditetradecanoyl-sn-glycerol 3-phosphate -> CDP-1,2-ditetradecanoylglycerol + Diphosphate  (cytosol)
   Genes: WP_028311274.1

15. Phosphatidylglycerol synthase (n-C14:0)
   CDP-1,2-ditetradecanoylglycerol + Glycerol 3-phosphate -> CMP + H+ + Phosphatidylglycerophosphate (ditetradecanoyl, n-C14:0)  (cytosol)
   Genes: WP_028312935.1

16. Phosphatidylglycerol phosphate phosphatase (n-C14:0)
   H2O + Phosphatidylglycerophosphate (ditetradecanoyl, n-C14:0) -> Phosphatidylglycerol (ditetradecanoyl, n-C14:0) + Phosphate  (cytosol)
   Genes: WP_028310194.1

17. Phosphatidylserine syntase (n-C14:0)
   CDP-1,2-ditetradecanoylglycerol + L-Serine -> CMP + H+ + Phosphatidylserine (ditetradecanoyl, n-C14:0)  (cytosol)

18. Phosphatidylserine decarboxylase (n-C14:0)
   H+ + Phosphatidylserine (ditetradecanoyl, n-C14:0) -> CO2 + Phosphatidylethanolamine (ditetradecanoyl, n-C14:0)  (cytosol)
   Genes: WP_028310285.1 or WP_028310350.1

19. Phosphatidate phosphatase (n-C14:0)
   H2O + 1,2-ditetradecanoyl-sn-glycerol 3-phosphate -> 1,2-Diacyl-sn-glycerol (ditetradecanoyl, n-C14:0) + Phosphate  (cytosol)

20. Diacylglycerol kinase (n-C14:0)
   1,2-Diacyl-sn-glycerol (ditetradecanoyl, n-C14:0) + ATP -> ADP + H+ + 1,2-ditetradecanoyl-sn-glycerol 3-phosphate  (cytosol)
   Genes: WP_084544918.1

21. Acyl-(acyl carrier protein):phosphate acyltransferase (C14:1)
   H+ + Phosphate + Cis-tetradec-7-enoyl-[acyl-carrier protein] (n-C14:1) -> Acyl carrier protein + Tetradecanoyl-phosphate (n-C14:1)  (cytosol)
   Genes: WP_028312953.1 or (WP_028312949.1 and WP_028312953.1)

22. Acyl-phosphate:glycerol-3-phosphate acyltransferase (C14:1)
   Glycerol 3-phosphate + Tetradecanoyl-phosphate (n-C14:1) -> 1-tetradec-7-enoyl-sn-glycerol 3-phosphate + H+ + Phosphate  (cytosol)
   Genes: WP_028312606.1

23. 1-tetradec-7-enoyl-sn-glycerol 3-phosphate O-acyltransferase (n-C14:1), EC 2.3.1.51
   1-tetradec-7-enoyl-sn-glycerol 3-phosphate + Cis-tetradec-7-enoyl-[acyl-carrier protein] (n-C14:1) -> Acyl carrier protein + 1,2-ditetradec-7-enoyl-sn-glycerol 3-phosphate  (cytosol)
   Genes: WP_034412774.1 or WP_051378096.1

24. CDP-diacylglycerol synthetase (n-C14:1), EC 2.7.7.41
   CTP + H+ + 1,2-ditetradec-7-enoyl-sn-glycerol 3-phosphate -> CDP-1,2-ditetradec-7-enoylglycerol + Diphosphate  (cytosol)
   Genes: WP_028311274.1

25. Phosphatidylglycerol synthase (n-C14:1)
   CDP-1,2-ditetradec-7-enoylglycerol + Glycerol 3-phosphate -> CMP + H+ + Phosphatidylglycerophosphate (ditetradec-7-enoyl, n-C14:1)  (cytosol)
   Genes: WP_028312935.1

26. Phosphatidylglycerol phosphate phosphatase (n-C14:1)
   H2O + Phosphatidylglycerophosphate (ditetradec-7-enoyl, n-C14:1) -> Phosphatidylglycerol (ditetradec-7-enoyl, n-C14:1) + Phosphate  (cytosol)
   Genes: WP_028310194.1

27. Phosphatidylserine syntase (n-C14:1)
   CDP-1,2-ditetradec-7-enoylglycerol + L-Serine -> CMP + H+ + Phosphatidylserine (ditetradec-7-enoyl, n-C14:1)  (cytosol)

28. Phosphatidylserine decarboxylase (n-C14:1)
   H+ + Phosphatidylserine (ditetradec-7-enoyl, n-C14:1) -> CO2 + Phosphatidylethanolamine (ditetradec-7-enoyl, n-C14:1)  (cytosol)
   Genes: WP_028310285.1 or WP_028310350.1

29. Phosphatidate phosphatase (n-C14:1)
   H2O + 1,2-ditetradec-7-enoyl-sn-glycerol 3-phosphate -> 1,2-Diacyl-sn-glycerol (ditetradec-7-enoyl, n-C14:1) + Phosphate  (cytosol)

30. Diacylglycerol kinase (n-C14:1)
   1,2-Diacyl-sn-glycerol (ditetradec-7-enoyl, n-C14:1) + ATP -> ADP + H+ + 1,2-ditetradec-7-enoyl-sn-glycerol 3-phosphate  (cytosol)
   Genes: WP_084544918.1

31. Acyl-(acyl carrier protein):phosphate acyltransferase (C16:0)
   H+ + Palmitoyl-ACP (n-C16:0ACP) + Phosphate -> Acyl carrier protein + Hexadecanoyl-phosphate (n-C16:0)  (cytosol)
   Genes: WP_028312953.1 or (WP_028312949.1 and WP_028312953.1)

32. Acyl-phosphate:glycerol-3-phosphate acyltransferase (C16:0)
   Glycerol 3-phosphate + Hexadecanoyl-phosphate (n-C16:0) -> 1-hexadecanoyl-sn-glycerol 3-phosphate + H+ + Phosphate  (cytosol)
   Genes: WP_028312606.1

33. 1-hexadecanoyl-sn-glycerol 3-phosphate O-acyltransferase (n-C16:0), EC 2.3.1.51
   1-hexadecanoyl-sn-glycerol 3-phosphate + Palmitoyl-ACP (n-C16:0ACP) -> Acyl carrier protein + 1,2-dihexadecanoyl-sn-glycerol 3-phosphate  (cytosol)
   Genes: WP_034412774.1 or WP_051378096.1

34. CDP-diacylglycerol synthetase (n-C16:0), EC 2.7.7.41
   CTP + H+ + 1,2-dihexadecanoyl-sn-glycerol 3-phosphate -> CDP-1,2-dihexadecanoylglycerol + Diphosphate  (cytosol)
   Genes: WP_028311274.1

35. Phosphatidylglycerol synthase (n-C16:0), EC 2.7.8.5
   CDP-1,2-dihexadecanoylglycerol + Glycerol 3-phosphate -> CMP + H+ + Phosphatidylglycerophosphate (dihexadecanoyl, n-C16:0)  (cytosol)
   Genes: WP_028312935.1

36. Phosphatidylglycerol phosphate phosphatase (n-C16:0), EC 3.1.3.27
   H2O + Phosphatidylglycerophosphate (dihexadecanoyl, n-C16:0) -> Phosphatidylglycerol (dihexadecanoyl, n-C16:0) + Phosphate  (cytosol)
   Genes: WP_028310194.1

37. Phosphatidylserine syntase (n-C16:0), EC 2.7.8.8
   CDP-1,2-dihexadecanoylglycerol + L-Serine -> CMP + H+ + Phosphatidylserine (dihexadecanoyl, n-C16:0)  (cytosol)
   Genes: WP_051377958.1

38. Phosphatidylserine decarboxylase (n-C16:0), EC 4.1.1.65
   H+ + Phosphatidylserine (dihexadecanoyl, n-C16:0) -> CO2 + Phosphatidylethanolamine (dihexadecanoyl, n-C16:0)  (cytosol)
   Genes: WP_028310285.1 or WP_028310350.1

39. Phosphatidate phosphatase (n-C16:0), EC 3.1.3.4
   H2O + 1,2-dihexadecanoyl-sn-glycerol 3-phosphate -> 1,2-Diacyl-sn-glycerol (dihexadecanoyl, n-C16:0) + Phosphate  (cytosol)

40. Diacylglycerol kinase (n-C16:0), EC 2.7.1.107
   1,2-Diacyl-sn-glycerol (dihexadecanoyl, n-C16:0) + ATP -> ADP + H+ + 1,2-dihexadecanoyl-sn-glycerol 3-phosphate  (cytosol)
   Genes: WP_084544918.1

41. Acyl-(acyl carrier protein):phosphate acyltransferase (C16:1)
   H+ + Cis-hexadec-9-enoyl-[acyl-carrier protein] (n-C16:1) + Phosphate -> Acyl carrier protein + Hexadecanoyl-phosphate (n-C16:1)  (cytosol)
   Genes: WP_028312953.1 or (WP_028312949.1 and WP_028312953.1)

42. Acyl-phosphate:glycerol-3-phosphate acyltransferase (C16:1)
   Glycerol 3-phosphate + Hexadecanoyl-phosphate (n-C16:1) -> 1-hexadec-9-enoyl-sn-glycerol 3-phosphate + H+ + Phosphate  (cytosol)
   Genes: WP_028312606.1

43. 1-hexadec-7-enoyl-sn-glycerol 3-phosphate O-acyltransferase (n-C16:1), EC 2.3.1.51
   1-hexadec-9-enoyl-sn-glycerol 3-phosphate + Cis-hexadec-9-enoyl-[acyl-carrier protein] (n-C16:1) -> Acyl carrier protein + 1,2-dihexadec-9-enoyl-sn-glycerol 3-phosphate  (cytosol)
   Genes: WP_034412774.1 or WP_051378096.1

44. CDP-diacylglycerol synthetase (n-C16:1), EC 2.7.7.41
   CTP + H+ + 1,2-dihexadec-9-enoyl-sn-glycerol 3-phosphate -> CDP-1,2-dihexadec-9-enoylglycerol + Diphosphate  (cytosol)
   Genes: WP_028311274.1

45. Phosphatidylglycerol synthase (n-C16:1), EC 2.7.8.5
   CDP-1,2-dihexadec-9-enoylglycerol + Glycerol 3-phosphate -> CMP + H+ + Phosphatidylglycerophosphate (dihexadec-9-enoyl, n-C16:1)  (cytosol)
   Genes: WP_028312935.1

46. Phosphatidylglycerol phosphate phosphatase (n-C16:1), EC 3.1.3.27
   H2O + Phosphatidylglycerophosphate (dihexadec-9-enoyl, n-C16:1) -> Phosphatidylglycerol (dihexadec-9-enoyl, n-C16:1) + Phosphate  (cytosol)
   Genes: WP_028310194.1

47. Phosphatidylserine syntase (n-C16:1), EC 2.7.8.8
   CDP-1,2-dihexadec-9-enoylglycerol + L-Serine -> CMP + H+ + Phosphatidylserine (dihexadec-9-enoyl, n-C16:1)  (cytosol)
   Genes: WP_051377958.1

48. Phosphatidylserine decarboxylase (n-C16:1), EC 4.1.1.65
   H+ + Phosphatidylserine (dihexadec-9-enoyl, n-C16:1) -> CO2 + Phosphatidylethanolamine (dihexadec-9enoyl, n-C16:1)  (cytosol)
   Genes: WP_028310285.1 or WP_028310350.1

49. Phosphatidate phosphatase (n-C16:1)
   H2O + 1,2-dihexadec-9-enoyl-sn-glycerol 3-phosphate -> 1,2-Diacyl-sn-glycerol (dihexadec-9-enoyl, n-C16:1) + Phosphate  (cytosol)

50. Diacylglycerol kinase (n-C16:1)
   1,2-Diacyl-sn-glycerol (dihexadec-9-enoyl, n-C16:1) + ATP -> ADP + H+ + 1,2-dihexadec-9-enoyl-sn-glycerol 3-phosphate  (cytosol)
   Genes: WP_084544918.1

51. Acyl-(acyl carrier protein):phosphate acyltransferase (C18:0)
   H+ + Octadecanoyl-ACP (n-C18:0ACP) + Phosphate -> Acyl carrier protein + Octadecanoyl-phosphate (n-C18:0)  (cytosol)
   Genes: WP_028312953.1 or (WP_028312949.1 and WP_028312953.1)

52. Acyl-phosphate:glycerol-3-phosphate acyltransferase (C18:0)
   Glycerol 3-phosphate + Octadecanoyl-phosphate (n-C18:0) -> 1-octadecanoyl-sn-glycerol 3-phosphate + H+ + Phosphate  (cytosol)
   Genes: WP_028312606.1

53. 1-octadecanoyl-sn-glycerol 3-phosphate O-acyltransferase (n-C18:0), EC 2.3.1.51
   1-octadecanoyl-sn-glycerol 3-phosphate + Octadecanoyl-ACP (n-C18:0ACP) -> Acyl carrier protein + 1,2-dioctadecanoyl-sn-glycerol 3-phosphate  (cytosol)
   Genes: WP_034412774.1 or WP_051378096.1

54. CDP-diacylglycerol synthetase (n-C18:0), EC 2.7.7.41
   CTP + H+ + 1,2-dioctadecanoyl-sn-glycerol 3-phosphate -> CDP-1,2-dioctadecanoylglycerol + Diphosphate  (cytosol)
   Genes: WP_028311274.1

55. Phosphatidylglycerol synthase (n-C18:0), EC 2.7.8.5
   CDP-1,2-dioctadecanoylglycerol + Glycerol 3-phosphate -> CMP + H+ + Phosphatidylglycerophosphate (dioctadecanoyl, n-C18:0)  (cytosol)
   Genes: WP_028312935.1

56. Phosphatidylglycerol phosphate phosphatase (n-C18:0), EC 3.1.3.27
   H2O + Phosphatidylglycerophosphate (dioctadecanoyl, n-C18:0) -> Phosphatidylglycerol (dioctadecanoyl, n-C18:0) + Phosphate  (cytosol)
   Genes: WP_028310194.1

57. Phosphatidylserine syntase (n-C18:0), EC 2.7.8.8
   CDP-1,2-dioctadecanoylglycerol + L-Serine -> CMP + H+ + Phosphatidylserine (dioctadecanoyl, n-C18:0)  (cytosol)
   Genes: WP_051377958.1

58. Phosphatidylserine decarboxylase (n-C18:0), EC 4.1.1.65
   H+ + Phosphatidylserine (dioctadecanoyl, n-C18:0) -> CO2 + Phosphatidylethanolamine (dioctadecanoyl, n-C18:0)  (cytosol)
   Genes: WP_028310285.1 or WP_028310350.1

59. Phosphatidate phosphatase (n-C18:0)
   H2O + 1,2-dioctadecanoyl-sn-glycerol 3-phosphate -> 1,2-Diacyl-sn-glycerol (dioctadecanoyl, n-C18:0) + Phosphate  (cytosol)

60. Diacylglycerol kinase (n-C18:0)
   1,2-Diacyl-sn-glycerol (dioctadecanoyl, n-C18:0) + ATP -> ADP + H+ + 1,2-dioctadecanoyl-sn-glycerol 3-phosphate  (cytosol)
   Genes: WP_084544918.1

61. Acyl-(acyl carrier protein):phosphate acyltransferase (C18:1)
   H+ + Cis-octadec-11-enoyl-[acyl-carrier protein] (n-C18:1) + Phosphate -> Acyl carrier protein + Octadecanoyl-phosphate (n-C18:1)  (cytosol)
   Genes: WP_028312953.1 or (WP_028312949.1 and WP_028312953.1)

62. Acyl-phosphate:glycerol-3-phosphate acyltransferase (C18:1)
   Glycerol 3-phosphate + Octadecanoyl-phosphate (n-C18:1) -> 1-octadec-11-enoyl-sn-glycerol 3-phosphate + H+ + Phosphate  (cytosol)
   Genes: WP_028312606.1

63. 1-octadec-7-enoyl-sn-glycerol 3-phosphate O-acyltransferase (n-C18:1), EC 2.3.1.51
   1-octadec-11-enoyl-sn-glycerol 3-phosphate + Cis-octadec-11-enoyl-[acyl-carrier protein] (n-C18:1) -> Acyl carrier protein + 1,2-dioctadec-11-enoyl-sn-glycerol 3-phosphate  (cytosol)
   Genes: WP_034412774.1 or WP_051378096.1

64. CDP-diacylglycerol synthetase (n-C18:1), EC 2.7.7.41
   CTP + H+ + 1,2-dioctadec-11-enoyl-sn-glycerol 3-phosphate -> CDP-1,2-dioctadec-11-enoylglycerol + Diphosphate  (cytosol)
   Genes: WP_028311274.1

65. Phosphatidylglycerol synthase (n-C18:1), EC 2.7.8.5
   CDP-1,2-dioctadec-11-enoylglycerol + Glycerol 3-phosphate -> CMP + H+ + Phosphatidylglycerophosphate (dioctadec-11-enoyl, n-C18:1)  (cytosol)
   Genes: WP_028312935.1

66. Phosphatidylglycerol phosphate phosphatase (n-C18:1), EC 3.1.3.27
   H2O + Phosphatidylglycerophosphate (dioctadec-11-enoyl, n-C18:1) -> Phosphatidylglycerol (dioctadec-11-enoyl, n-C18:1) + Phosphate  (cytosol)
   Genes: WP_028310194.1

67. Phosphatidylserine syntase (n-C18:1), EC 2.7.8.8
   CDP-1,2-dioctadec-11-enoylglycerol + L-Serine -> CMP + H+ + Phosphatidylserine (dioctadec-11-enoyl, n-C18:1)  (cytosol)
   Genes: WP_051377958.1

68. Phosphatidylserine decarboxylase (n-C18:1), EC 4.1.1.65
   H+ + Phosphatidylserine (dioctadec-11-enoyl, n-C18:1) -> CO2 + Phosphatidylethanolamine (dioctadec-11-enoyl, n-C18:1)  (cytosol)
   Genes: WP_028310285.1 or WP_028310350.1

69. Phosphatidate phosphatase (n-C18:1)
   H2O + 1,2-dioctadec-11-enoyl-sn-glycerol 3-phosphate -> 1,2-Diacyl-sn-glycerol (dioctadec-11-enoyl, n-C18:1) + Phosphate  (cytosol)

70. Diacylglycerol kinase (n-C18:1)
   1,2-Diacyl-sn-glycerol (dioctadec-11-enoyl, n-C18:1) + ATP -> ADP + H+ + 1,2-dioctadec-11-enoyl-sn-glycerol 3-phosphate  (cytosol)
   Genes: WP_084544918.1

71. Glycerophosphodiester phosphodiesterase (Glycerophosphoethanolamine), EC 3.1.4.46
   Sn-Glycero-3-phosphoethanolamine + H2O -> Ethanolamine + Glycerol 3-phosphate + H+  (cytosol)
   Genes: WP_034410989.1 or WP_051378424.1

72. Glycerol-3-phosphate dehydrogenase (NAD), EC 1.1.1.94
   Glycerol 3-phosphate + NAD+ <-> Dihydroxyacetone phosphate + H+ + NADH  (cytosol)
   Genes: WP_028312232.1

73. Glycerol-3-phosphate dehydrogenase (NADP), EC 1.1.1.94
   Dihydroxyacetone phosphate + H+ + NADPH -> Glycerol 3-phosphate + NADP+  (cytosol)
   Genes: WP_028312232.1

74. Glycerophosphodiester phosphodiesterase (Glycerophosphoglycerol), EC 3.1.4.46
   Glycerophosphoglycerol + H2O -> Glycerol + Glycerol 3-phosphate + H+  (cytosol)
   Genes: WP_034410989.1

75. Lysophospholipase L2 (2-acylglycerophosphotidate, n-C12:0), EC 3.1.1.5
   2-dodecanoyl-sn-glycerol 3-phosphate + H2O -> Dodecanoate (n-C12:0) + Glycerol 3-phosphate + 2 H+  (cytosol)

76. 2-acyl-glycerophospho-ethanolamine acyltransferase (n-C12:0)
   2-Acyl-sn-glycero-3-phosphoethanolamine (n-C12:0) + ATP + Dodecanoate (n-C12:0) -> AMP + Phosphatidylethanolamine (didodecanoyl, n-C12:0) + Diphosphate  (cytosol)
   Genes: WP_051378362.1

77. 2-acyl-glycerophospho-glycerol acyltransferase (n-C12:0)
   2-Acyl-sn-glycero-3-phosphoglycerol (n-C12:0) + ATP + Dodecanoate (n-C12:0) -> AMP + Phosphatidylglycerol (didodecanoyl, n-C12:0) + Diphosphate  (cytosol)
   Genes: WP_051378362.1

78. Lysophospholipase L2 (2-acylglycerophosphotidate, n-C14:0), EC 3.1.1.5
   2-tetradecanoyl-sn-glycerol 3-phosphate + H2O -> Glycerol 3-phosphate + 2 H+ + Tetradecanoate (n-C14:0)  (cytosol)

79. 2-acyl-glycerophospho-ethanolamine acyltransferase (n-C14:0)
   2-Acyl-sn-glycero-3-phosphoethanolamine (n-C14:0) + ATP + Tetradecanoate (n-C14:0) -> AMP + Phosphatidylethanolamine (ditetradecanoyl, n-C14:0) + Diphosphate  (cytosol)
   Genes: WP_051378362.1

80. 2-acyl-glycerophospho-glycerol acyltransferase (n-C14:0)
   2-Acyl-sn-glycero-3-phosphoglycerol (n-C14:0) + ATP + Tetradecanoate (n-C14:0) -> AMP + Phosphatidylglycerol (ditetradecanoyl, n-C14:0) + Diphosphate  (cytosol)
   Genes: WP_051378362.1

81. Lysophospholipase L2 (2-acylglycerophosphotidate, n-C14:1), EC 3.1.1.5
   2-tetradec-7-enoyl-sn-glycerol 3-phosphate + H2O -> Glycerol 3-phosphate + 2 H+ + Tetradecenoate (n-C14:1)  (cytosol)

82. 2-acyl-glycerophospho-ethanolamine acyltransferase (n-C14:1)
   2-Acyl-sn-glycero-3-phosphoethanolamine (n-C14:1) + ATP + Tetradecenoate (n-C14:1) -> AMP + Phosphatidylethanolamine (ditetradec-7-enoyl, n-C14:1) + Diphosphate  (cytosol)
   Genes: WP_051378362.1

83. 2-acyl-glycerophospho-glycerol acyltransferase (n-C14:1)
   2-Acyl-sn-glycero-3-phosphoglycerol (n-C14:1) + ATP + Tetradecenoate (n-C14:1) -> AMP + Phosphatidylglycerol (ditetradec-7-enoyl, n-C14:1) + Diphosphate  (cytosol)
   Genes: WP_051378362.1

84. Lysophospholipase L2 (2-acylglycerophosphotidate, n-C16:0), EC 3.1.1.5
   2-hexadecanoyl-sn-glycerol 3-phosphate + H2O -> Glycerol 3-phosphate + 2 H+ + Hexadecanoate (n-C16:0)  (cytosol)

85. 2-acyl-glycerophospho-ethanolamine acyltransferase (n-C16:0), EC 2.3.1.40
   2-Acyl-sn-glycero-3-phosphoethanolamine (n-C16:0) + ATP + Hexadecanoate (n-C16:0) -> AMP + Phosphatidylethanolamine (dihexadecanoyl, n-C16:0) + Diphosphate  (cytosol)
   Genes: WP_051378362.1

86. 2-acyl-glycerophospho-glycerol acyltransferase (n-C16:0)
   2-Acyl-sn-glycero-3-phosphoglycerol (n-C16:0) + ATP + Hexadecanoate (n-C16:0) -> AMP + Phosphatidylglycerol (dihexadecanoyl, n-C16:0) + Diphosphate  (cytosol)
   Genes: WP_051378362.1

87. Lysophospholipase L2 (2-acylglycerophosphotidate, n-C16:1)
   2-hexadec-9-enoyl-sn-glycerol 3-phosphate + H2O -> Glycerol 3-phosphate + 2 H+ + Hexadecenoate (n-C16:1)  (cytosol)

88. 2-acyl-glycerophospho-ethanolamine acyltransferase (n-C16:1)
   2-Acyl-sn-glycero-3-phosphoethanolamine (n-C16:1) + ATP + Hexadecenoate (n-C16:1) -> AMP + Phosphatidylethanolamine (dihexadec-9enoyl, n-C16:1) + Diphosphate  (cytosol)
   Genes: WP_051378362.1

89. 2-acyl-glycerophospho-glycerol acyltransferase (n-C16:1)
   2-Acyl-sn-glycero-3-phosphoglycerol (n-C16:1) + ATP + Hexadecenoate (n-C16:1) -> AMP + Phosphatidylglycerol (dihexadec-9-enoyl, n-C16:1) + Diphosphate  (cytosol)
   Genes: WP_051378362.1

90. Lysophospholipase L2 (2-acylglycerophosphotidate, n-C18:0), EC 3.1.1.5
   2-octadecanoyl-sn-glycerol 3-phosphate + H2O -> Glycerol 3-phosphate + 2 H+ + Octadecanoate (n-C18:0)  (cytosol)

91. 2-acyl-glycerophospho-ethanolamine acyltransferase (n-C18:0), EC 2.3.1.40
   2-Acyl-sn-glycero-3-phosphoethanolamine (n-C18:0) + ATP + Octadecanoate (n-C18:0) -> AMP + Phosphatidylethanolamine (dioctadecanoyl, n-C18:0) + Diphosphate  (cytosol)
   Genes: WP_051378362.1

92. 2-acyl-glycerophospho-glycerol acyltransferase (n-C18:0)
   2-Acyl-sn-glycero-3-phosphoglycerol (n-C18:0) + ATP + Octadecanoate (n-C18:0) -> AMP + Phosphatidylglycerol (dioctadecanoyl, n-C18:0) + Diphosphate  (cytosol)
   Genes: WP_051378362.1

93. Lysophospholipase L2 (2-acylglycerophosphotidate, n-C18:1)
   2-octadec-11-enoyl-sn-glycerol 3-phosphate + H2O -> Glycerol 3-phosphate + 2 H+ + Octadecenoate (n-C18:1)  (cytosol)

94. 2-acyl-glycerophospho-ethanolamine acyltransferase (n-C18:1)
   2-Acyl-sn-glycero-3-phosphoethanolamine (n-C18:1) + ATP + Octadecenoate (n-C18:1) -> AMP + Phosphatidylethanolamine (dioctadec-11-enoyl, n-C18:1) + Diphosphate  (cytosol)
   Genes: WP_051378362.1

95. 2-acyl-glycerophospho-glycerol acyltransferase (n-C18:1)
   2-Acyl-sn-glycero-3-phosphoglycerol (n-C18:1) + ATP + Octadecenoate (n-C18:1) -> AMP + Phosphatidylglycerol (dioctadec-11-enoyl, n-C18:1) + Diphosphate  (cytosol)
   Genes: WP_051378362.1

96. Phosphatidylglycerol phosphate phosphatase (periplasm, n-C14:0), EC 3.1.3.27
   H2O + Phosphatidylglycerophosphate (didodecanoyl, n-C12:0) -> Phosphatidylglycerol (didodecanoyl, n-C12:0) + Phosphate  (periplasm)
   Genes: WP_028310194.1

97. Phospholipase A1 (phosphatidylglycerol, n-C12:0) (periplasm)
   H2O + Phosphatidylglycerol (didodecanoyl, n-C12:0) -> 2-Acyl-sn-glycero-3-phosphoglycerol (n-C12:0) + Dodecanoate (n-C12:0) + H+  (periplasm)
   Genes: WP_051378924.1

98. Phospholipase A2 (phosphatidylglycerol, n-C12:0) (periplasm)
   H2O + Phosphatidylglycerol (didodecanoyl, n-C12:0) -> 1-Acyl-sn-glycero-3-phosphoglycerol (n-C12:0) + Dodecanoate (n-C12:0) + H+  (periplasm)
   Genes: WP_051378924.1

99. Lysophospholipase L1 (2-acylglycerophosphoglycerol, n-C12:0) (periplasm)
   1-Acyl-sn-glycero-3-phosphoglycerol (n-C12:0) + H2O -> Dodecanoate (n-C12:0) + Glycerophosphoglycerol + H+  (periplasm)
   Genes: WP_028311201.1

100. Phosphatidylglycerol phosphate phosphatase (periplasm, n-C14:0)
   H2O + Phosphatidylglycerophosphate (ditetradecanoyl, n-C14:0) -> Phosphatidylglycerol (ditetradecanoyl, n-C14:0) + Phosphate  (periplasm)
   Genes: WP_028310194.1

101. Phospholipase A1 (phosphatidylglycerol, n-C14:0) (periplasm)
   H2O + Phosphatidylglycerol (ditetradecanoyl, n-C14:0) -> 2-Acyl-sn-glycero-3-phosphoglycerol (n-C14:0) + H+ + Tetradecanoate (n-C14:0)  (periplasm)
   Genes: WP_051378924.1

102. Phospholipase A2 (phosphatidylglycerol, n-C14:0) (periplasm)
   H2O + Phosphatidylglycerol (ditetradecanoyl, n-C14:0) -> 1-Acyl-sn-glycero-3-phosphoglycerol (n-C14:0) + H+ + Tetradecanoate (n-C14:0)  (periplasm)
   Genes: WP_051378924.1

103. Lysophospholipase L1 (2-acylglycerophosphoglycerol, n-C14:0) (periplasm)
   1-Acyl-sn-glycero-3-phosphoglycerol (n-C14:0) + H2O -> Glycerophosphoglycerol + H+ + Tetradecanoate (n-C14:0)  (periplasm)
   Genes: WP_028311201.1

104. Phosphatidylglycerol phosphate phosphatase (periplasm, n-C14:1)
   H2O + Phosphatidylglycerophosphate (ditetradec-7-enoyl, n-C14:1) -> Phosphatidylglycerol (ditetradec-7-enoyl, n-C14:1) + Phosphate  (periplasm)
   Genes: WP_028310194.1

105. Phospholipase A1 (phosphatidylglycerol, n-C14:1) (periplasm)
   H2O + Phosphatidylglycerol (ditetradec-7-enoyl, n-C14:1) -> 2-Acyl-sn-glycero-3-phosphoglycerol (n-C14:1) + H+ + Tetradecenoate (n-C14:1)  (periplasm)
   Genes: WP_051378924.1

106. Phospholipase A2 (phosphatidylglycerol, n-C14:1) (periplasm)
   H2O + Phosphatidylglycerol (ditetradec-7-enoyl, n-C14:1) -> 1-Acyl-sn-glycero-3-phosphoglycerol (n-C14:1) + H+ + Tetradecenoate (n-C14:1)  (periplasm)
   Genes: WP_051378924.1

107. Lysophospholipase L1 (2-acylglycerophosphoglycerol, n-C14:1) (periplasm)
   1-Acyl-sn-glycero-3-phosphoglycerol (n-C14:1) + H2O -> Glycerophosphoglycerol + H+ + Tetradecenoate (n-C14:1)  (periplasm)
   Genes: WP_028311201.1

108. Phosphatidylglycerol phosphate phosphatase (periplasm, n-C16:0), EC 3.1.3.27
   H2O + Phosphatidylglycerophosphate (dihexadecanoyl, n-C16:0) -> Phosphatidylglycerol (dihexadecanoyl, n-C16:0) + Phosphate  (periplasm)
   Genes: WP_028310194.1

109. Phospholipase A1 (phosphatidylglycerol, n-C16:0) (periplasm)
   H2O + Phosphatidylglycerol (dihexadecanoyl, n-C16:0) -> 2-Acyl-sn-glycero-3-phosphoglycerol (n-C16:0) + H+ + Hexadecanoate (n-C16:0)  (periplasm)
   Genes: WP_051378924.1

110. Phospholipase A2 (phosphatidylglycerol, n-C16:0) (periplasm)
   H2O + Phosphatidylglycerol (dihexadecanoyl, n-C16:0) -> 1-Acyl-sn-glycero-3-phosphoglycerol (n-C16:0) + H+ + Hexadecanoate (n-C16:0)  (periplasm)
   Genes: WP_051378924.1

111. Lysophospholipase L1 (2-acylglycerophosphoglycerol, n-C16:0) (periplasm)
   1-Acyl-sn-glycero-3-phosphoglycerol (n-C16:0) + H2O -> Glycerophosphoglycerol + H+ + Hexadecanoate (n-C16:0)  (periplasm)
   Genes: WP_028311201.1

112. Phosphatidylglycerol phosphate phosphatase (periplasm, n-C16:1), EC 3.1.3.27
   H2O + Phosphatidylglycerophosphate (dihexadec-9-enoyl, n-C16:1) -> Phosphatidylglycerol (dihexadec-9-enoyl, n-C16:1) + Phosphate  (periplasm)
   Genes: WP_028310194.1

113. Phospholipase A1 (phosphatidylglycerol, n-C16:1) (periplasm)
   H2O + Phosphatidylglycerol (dihexadec-9-enoyl, n-C16:1) -> 2-Acyl-sn-glycero-3-phosphoglycerol (n-C16:1) + H+ + Hexadecenoate (n-C16:1)  (periplasm)
   Genes: WP_051378924.1

114. Phospholipase A2 (phosphatidylglycerol, n-C16:1) (periplasm)
   H2O + Phosphatidylglycerol (dihexadec-9-enoyl, n-C16:1) -> 1-Acyl-sn-glycero-3-phosphoglycerol (n-C16:1) + H+ + Hexadecenoate (n-C16:1)  (periplasm)
   Genes: WP_051378924.1

115. Lysophospholipase L1 (2-acylglycerophosphoglycerol, n-C16:1) (periplasm)
   1-Acyl-sn-glycero-3-phosphoglycerol (n-C16:1) + H2O -> Glycerophosphoglycerol + H+ + Hexadecenoate (n-C16:1)  (periplasm)
   Genes: WP_028311201.1

116. Phosphatidylglycerol phosphate phosphatase (periplasm, n-C18:0), EC 3.1.3.27
   H2O + Phosphatidylglycerophosphate (dioctadecanoyl, n-C18:0) -> Phosphatidylglycerol (dioctadecanoyl, n-C18:0) + Phosphate  (periplasm)
   Genes: WP_028310194.1

117. Phospholipase A1 (phosphatidylglycerol, n-C18:0) (periplasm)
   H2O + Phosphatidylglycerol (dioctadecanoyl, n-C18:0) -> 2-Acyl-sn-glycero-3-phosphoglycerol (n-C18:0) + H+ + Octadecanoate (n-C18:0)  (periplasm)
   Genes: WP_051378924.1

118. Phospholipase A2 (phosphatidylglycerol, n-C18:0) (periplasm)
   H2O + Phosphatidylglycerol (dioctadecanoyl, n-C18:0) -> 1-Acyl-sn-glycero-3-phosphoglycerol (n-C18:0) + H+ + Octadecanoate (n-C18:0)  (periplasm)
   Genes: WP_051378924.1

119. Lysophospholipase L1 (2-acylglycerophosphoglycerol, n-C18:0) (periplasm)
   1-Acyl-sn-glycero-3-phosphoglycerol (n-C18:0) + H2O -> Glycerophosphoglycerol + H+ + Octadecanoate (n-C18:0)  (periplasm)
   Genes: WP_028311201.1

120. Phosphatidylglycerol phosphate phosphatase (periplasm, n-C18:1), EC 3.1.3.27
   H2O + Phosphatidylglycerophosphate (dioctadec-11-enoyl, n-C18:1) -> Phosphatidylglycerol (dioctadec-11-enoyl, n-C18:1) + Phosphate  (periplasm)
   Genes: WP_028310194.1

121. Phospholipase A1 (phosphatidylglycerol, n-C18:1) (periplasm)
   H2O + Phosphatidylglycerol (dioctadec-11-enoyl, n-C18:1) -> 2-Acyl-sn-glycero-3-phosphoglycerol (n-C18:1) + H+ + Octadecenoate (n-C18:1)  (periplasm)
   Genes: WP_051378924.1

122. Phospholipase A2 (phosphatidylglycerol, n-C18:1) (periplasm)
   H2O + Phosphatidylglycerol (dioctadec-11-enoyl, n-C18:1) -> 1-Acyl-sn-glycero-3-phosphoglycerol (n-C18:1) + H+ + Octadecenoate (n-C18:1)  (periplasm)
   Genes: WP_051378924.1

123. Lysophospholipase L1 (2-acylglycerophosphoglycerol, n-C18:1) (periplasm)
   1-Acyl-sn-glycero-3-phosphoglycerol (n-C18:1) + H2O -> Glycerophosphoglycerol + H+ + Octadecenoate (n-C18:1)  (periplasm)
   Genes: WP_028311201.1

124. Phospholipase A1 (phosphatidate, n-C12:0) (periplasm), EC 3.1.1.32
   H2O + 1,2-didodecanoyl-sn-glycerol 3-phosphate -> 2-dodecanoyl-sn-glycerol 3-phosphate + Dodecanoate (n-C12:0)  (periplasm)
   Genes: WP_051378924.1

125. Phospholipase A1 (phosphatidate, n-C14:0) (periplasm), EC 3.1.1.32
   H2O + 1,2-ditetradecanoyl-sn-glycerol 3-phosphate -> 2-tetradecanoyl-sn-glycerol 3-phosphate + Tetradecanoate (n-C14:0)  (periplasm)
   Genes: WP_051378924.1

126. Phospholipase A1 (phosphatidate, n-C14:1) (periplasm), EC 3.1.1.32
   H2O + 1,2-ditetradec-7-enoyl-sn-glycerol 3-phosphate -> 2-tetradec-7-enoyl-sn-glycerol 3-phosphate + Tetradecenoate (n-C14:1)  (periplasm)
   Genes: WP_051378924.1

127. Phospholipase A1 (phosphatidate, n-C16:0) (periplasm), EC 3.1.1.32
   H2O + 1,2-dihexadecanoyl-sn-glycerol 3-phosphate -> 2-hexadecanoyl-sn-glycerol 3-phosphate + Hexadecanoate (n-C16:0)  (periplasm)
   Genes: WP_051378924.1

128. Phospholipase A1 (phosphatidate, n-C16:1) (periplasm)
   H2O + 1,2-dihexadec-9-enoyl-sn-glycerol 3-phosphate -> 2-hexadec-9-enoyl-sn-glycerol 3-phosphate + Hexadecenoate (n-C16:1)  (periplasm)
   Genes: WP_051378924.1

129. Phospholipase A1 (phosphatidate, n-C18:0) (periplasm), EC 3.1.1.32
   H2O + 1,2-dioctadecanoyl-sn-glycerol 3-phosphate -> 2-octadecanoyl-sn-glycerol 3-phosphate + Octadecanoate (n-C18:0)  (periplasm)
   Genes: WP_051378924.1

130. Phospholipase A1 (phosphatidate, n-C18:1) (periplasm)
   H2O + 1,2-dioctadec-11-enoyl-sn-glycerol 3-phosphate -> 2-octadec-11-enoyl-sn-glycerol 3-phosphate + Octadecenoate (n-C18:1)  (periplasm)
   Genes: WP_051378924.1

131. Phospholipase A1 (phosphatidylethanolamine, n-C12:0) (periplasm)
   H2O + Phosphatidylethanolamine (didodecanoyl, n-C12:0) -> 2-Acyl-sn-glycero-3-phosphoethanolamine (n-C12:0) + Dodecanoate (n-C12:0) + H+  (periplasm)
   Genes: WP_051378924.1

132. Phospholipase A1 (phosphatidylethanolamine, n-C14:0) (periplasm)
   H2O + Phosphatidylethanolamine (ditetradecanoyl, n-C14:0) -> 2-Acyl-sn-glycero-3-phosphoethanolamine (n-C14:0) + H+ + Tetradecanoate (n-C14:0)  (periplasm)
   Genes: WP_051378924.1

133. Phospholipase A1 (phosphatidylethanolamine, n-C14:1) (periplasm)
   H2O + Phosphatidylethanolamine (ditetradec-7-enoyl, n-C14:1) -> 2-Acyl-sn-glycero-3-phosphoethanolamine (n-C14:1) + H+ + Tetradecenoate (n-C14:1)  (periplasm)
   Genes: WP_051378924.1

134. Phospholipase A1 (phosphatidylethanolamine, n-C16:0) (periplasm), EC 3.1.1.32
   H2O + Phosphatidylethanolamine (dihexadecanoyl, n-C16:0) -> 2-Acyl-sn-glycero-3-phosphoethanolamine (n-C16:0) + H+ + Hexadecanoate (n-C16:0)  (periplasm)
   Genes: WP_051378924.1

135. Phospholipase A1 (phosphatidylethanolamine, n-C16:1) (periplasm)
   H2O + Phosphatidylethanolamine (dihexadec-9enoyl, n-C16:1) -> 2-Acyl-sn-glycero-3-phosphoethanolamine (n-C16:1) + H+ + Hexadecenoate (n-C16:1)  (periplasm)
   Genes: WP_051378924.1

136. Phospholipase A1 (phosphatidylethanolamine, n-C18:0) (periplasm), EC 3.1.1.32
   H2O + Phosphatidylethanolamine (dioctadecanoyl, n-C18:0) -> 2-Acyl-sn-glycero-3-phosphoethanolamine (n-C18:0) + H+ + Octadecanoate (n-C18:0)  (periplasm)
   Genes: WP_051378924.1

137. Phospholipase A1 (phosphatidylethanolamine, n-C18:1) (periplasm)
   H2O + Phosphatidylethanolamine (dioctadec-11-enoyl, n-C18:1) -> 2-Acyl-sn-glycero-3-phosphoethanolamine (n-C18:1) + H+ + Octadecenoate (n-C18:1)  (periplasm)
   Genes: WP_051378924.1

138. Phospholipase A2 (phosphatidate, n-C12:0) (periplasm), EC 3.1.1.4
   H2O + 1,2-didodecanoyl-sn-glycerol 3-phosphate -> 1-dodecanoyl-sn-glycerol 3-phosphate + Dodecanoate (n-C12:0) + H+  (periplasm)
   Genes: WP_051378924.1

139. Lysophospholipase L1 (2-acylglycerophosphotidate, n-C12:0) (periplasm), EC 3.1.1.5
   1-dodecanoyl-sn-glycerol 3-phosphate + H2O -> Dodecanoate (n-C12:0) + Glycerol 3-phosphate + H+  (periplasm)
   Genes: WP_028311201.1

140. Phospholipase A2 (phosphatidate, n-C14:0) (periplasm), EC 3.1.1.4
   H2O + 1,2-ditetradecanoyl-sn-glycerol 3-phosphate -> 1-tetradecanoyl-sn-glycerol 3-phosphate + H+ + Tetradecanoate (n-C14:0)  (periplasm)
   Genes: WP_051378924.1

141. Lysophospholipase L1 (2-acylglycerophosphotidate, n-C14:0) (periplasm), EC 3.1.1.5
   1-tetradecanoyl-sn-glycerol 3-phosphate + H2O -> Glycerol 3-phosphate + H+ + Tetradecanoate (n-C14:0)  (periplasm)
   Genes: WP_028311201.1

142. Phospholipase A2 (phosphatidate, n-C14:1) (periplasm), EC 3.1.1.4
   H2O + 1,2-ditetradec-7-enoyl-sn-glycerol 3-phosphate -> 1-tetradec-7-enoyl-sn-glycerol 3-phosphate + H+ + Tetradecenoate (n-C14:1)  (periplasm)
   Genes: WP_051378924.1

143. Lysophospholipase L1 (2-acylglycerophosphotidate, n-C14:1) (periplasm), EC 3.1.1.5
   1-tetradec-7-enoyl-sn-glycerol 3-phosphate + H2O -> Glycerol 3-phosphate + H+ + Tetradecenoate (n-C14:1)  (periplasm)
   Genes: WP_028311201.1

144. Phospholipase A2 (phosphatidate, n-C16:0) (periplasm), EC 3.1.1.4
   H2O + 1,2-dihexadecanoyl-sn-glycerol 3-phosphate -> 1-hexadecanoyl-sn-glycerol 3-phosphate + H+ + Hexadecanoate (n-C16:0)  (periplasm)
   Genes: WP_051378924.1

145. Lysophospholipase L1 (2-acylglycerophosphotidate, n-C16:0) (periplasm), EC 3.1.1.5
   1-hexadecanoyl-sn-glycerol 3-phosphate + H2O -> Glycerol 3-phosphate + H+ + Hexadecanoate (n-C16:0)  (periplasm)
   Genes: WP_028311201.1

146. Phospholipase A2 (phosphatidate, n-C16:1) (periplasm)
   H2O + 1,2-dihexadec-9-enoyl-sn-glycerol 3-phosphate -> 1-hexadec-9-enoyl-sn-glycerol 3-phosphate + H+ + Hexadecenoate (n-C16:1)  (periplasm)
   Genes: WP_051378924.1

147. Lysophospholipase L1 (2-acylglycerophosphotidate, n-C16:1) (periplasm)
   1-hexadec-9-enoyl-sn-glycerol 3-phosphate + H2O -> Glycerol 3-phosphate + H+ + Hexadecenoate (n-C16:1)  (periplasm)
   Genes: WP_028311201.1

148. Phospholipase A2 (phosphatidate, n-C18:0) (periplasm), EC 3.1.1.4
   H2O + 1,2-dioctadecanoyl-sn-glycerol 3-phosphate -> 1-octadecanoyl-sn-glycerol 3-phosphate + H+ + Octadecanoate (n-C18:0)  (periplasm)
   Genes: WP_051378924.1

149. Lysophospholipase L1 (2-acylglycerophosphotidate, n-C18:0) (periplasm), EC 3.1.1.5
   1-octadecanoyl-sn-glycerol 3-phosphate + H2O -> Glycerol 3-phosphate + H+ + Octadecanoate (n-C18:0)  (periplasm)
   Genes: WP_028311201.1

150. Phospholipase A2 (phosphatidate, n-C18:1) (periplasm)
   H2O + 1,2-dioctadec-11-enoyl-sn-glycerol 3-phosphate -> 1-octadec-11-enoyl-sn-glycerol 3-phosphate + H+ + Octadecenoate (n-C18:1)  (periplasm)
   Genes: WP_051378924.1

151. Lysophospholipase L1 (2-acylglycerophosphotidate, n-C18:1) (periplasm)
   1-octadec-11-enoyl-sn-glycerol 3-phosphate + H2O -> Glycerol 3-phosphate + H+ + Octadecenoate (n-C18:1)  (periplasm)
   Genes: WP_028311201.1

152. Phospholipase A2 (phosphatidylethanolamine, n-C12:0) (periplasm)
   H2O + Phosphatidylethanolamine (didodecanoyl, n-C12:0) -> 1-Acyl-sn-glycero-3-phosphoethanolamine (n-C12:0) + Dodecanoate (n-C12:0) + H+  (periplasm)
   Genes: WP_051378924.1

153. Lysophospholipase L1 (2-acylglycerophosphoethanolamine, n-C12:0) (periplasm)
   1-Acyl-sn-glycero-3-phosphoethanolamine (n-C12:0) + H2O -> Dodecanoate (n-C12:0) + Sn-Glycero-3-phosphoethanolamine + H+  (periplasm)
   Genes: WP_028311201.1

154. Phospholipase A2 (phosphatidylethanolamine, n-C14:0) (periplasm)
   H2O + Phosphatidylethanolamine (ditetradecanoyl, n-C14:0) -> 1-Acyl-sn-glycero-3-phosphoethanolamine (n-C14:0) + H+ + Tetradecanoate (n-C14:0)  (periplasm)
   Genes: WP_051378924.1

155. Lysophospholipase L1 (2-acylglycerophosphoethanolamine, n-C14:0) (periplasm)
   1-Acyl-sn-glycero-3-phosphoethanolamine (n-C14:0) + H2O -> Sn-Glycero-3-phosphoethanolamine + H+ + Tetradecanoate (n-C14:0)  (periplasm)
   Genes: WP_028311201.1

156. Phospholipase A2 (phosphatidylethanolamine, n-C14:1) (periplasm)
   H2O + Phosphatidylethanolamine (ditetradec-7-enoyl, n-C14:1) -> 1-Acyl-sn-glycero-3-phosphoethanolamine (n-C14:1) + H+ + Tetradecenoate (n-C14:1)  (periplasm)
   Genes: WP_051378924.1

157. Lysophospholipase L1 (2-acylglycerophosphoethanolamine, n-C14:1) (periplasm)
   1-Acyl-sn-glycero-3-phosphoethanolamine (n-C14:1) + H2O -> Sn-Glycero-3-phosphoethanolamine + H+ + Tetradecenoate (n-C14:1)  (periplasm)
   Genes: WP_028311201.1

158. Phospholipase A2 (phosphatidylethanolamine, n-C16:0) (periplasm)
   H2O + Phosphatidylethanolamine (dihexadecanoyl, n-C16:0) -> 1-Acyl-sn-glycero-3-phosphoethanolamine (n-C16:0) + H+ + Hexadecanoate (n-C16:0)  (periplasm)
   Genes: WP_051378924.1

159. Lysophospholipase L1 (2-acylglycerophosphoethanolamine, n-C16:0) (periplasm)
   1-Acyl-sn-glycero-3-phosphoethanolamine (n-C16:0) + H2O -> Sn-Glycero-3-phosphoethanolamine + H+ + Hexadecanoate (n-C16:0)  (periplasm)
   Genes: WP_028311201.1

160. Phospholipase A2 (phosphatidylethanolamine, n-C16:1) (periplasm)
   H2O + Phosphatidylethanolamine (dihexadec-9enoyl, n-C16:1) -> 1-Acyl-sn-glycero-3-phosphoethanolamine (n-C16:1) + H+ + Hexadecenoate (n-C16:1)  (periplasm)
   Genes: WP_051378924.1

161. Lysophospholipase L1 (2-acylglycerophosphoethanolamine, n-C16:1) (periplasm)
   1-Acyl-sn-glycero-3-phosphoethanolamine (n-C16:1) + H2O -> Sn-Glycero-3-phosphoethanolamine + H+ + Hexadecenoate (n-C16:1)  (periplasm)
   Genes: WP_028311201.1

162. Phospholipase A2 (phosphatidylethanolamine, n-C18:0) (periplasm)
   H2O + Phosphatidylethanolamine (dioctadecanoyl, n-C18:0) -> 1-Acyl-sn-glycero-3-phosphoethanolamine (n-C18:0) + H+ + Octadecanoate (n-C18:0)  (periplasm)
   Genes: WP_051378924.1

163. Lysophospholipase L1 (2-acylglycerophosphoethanolamine, n-C18:0) (periplasm)
   1-Acyl-sn-glycero-3-phosphoethanolamine (n-C18:0) + H2O -> Sn-Glycero-3-phosphoethanolamine + H+ + Octadecanoate (n-C18:0)  (periplasm)
   Genes: WP_028311201.1

164. Phospholipase A2 (phosphatidylethanolamine, n-C18:1) (periplasm)
   H2O + Phosphatidylethanolamine (dioctadec-11-enoyl, n-C18:1) -> 1-Acyl-sn-glycero-3-phosphoethanolamine (n-C18:1) + H+ + Octadecenoate (n-C18:1)  (periplasm)
   Genes: WP_051378924.1

165. Lysophospholipase L1 (2-acylglycerophosphoethanolamine, n-C18:1) (periplasm)
   1-Acyl-sn-glycero-3-phosphoethanolamine (n-C18:1) + H2O -> Sn-Glycero-3-phosphoethanolamine + H+ + Octadecenoate (n-C18:1)  (periplasm)
   Genes: WP_028311201.1